Protein homeostasis > autophagy > phagophore expansion > membrane shuttling
Vanilla planifolia, MapMan bin assignment (PLAZA 5.0)

Identifier: 19.3.3.5
Parent bin: Protein homeostasis > autophagy > phagophore expansion
Child terms with annotated genes: Protein homeostasis > autophagy > phagophore expansion > membrane shuttling > ATG9-2-18 membrane-recruiting complex (9); Protein homeostasis > autophagy > phagophore expansion > membrane shuttling > ATG9-transport factor (ATG27) (1)

Protein homeostasis > autophagy > phagophore expansion > membrane shuttling > ATG9-2-18 membrane-recruiting complex (9):
- HPP92_028322
- HPP92_019761
- HPP92_015951
- HPP92_015866
- HPP92_008425
- HPP92_008421
- HPP92_006927
- HPP92_011812
- HPP92_028321

Protein homeostasis > autophagy > phagophore expansion > membrane shuttling > ATG9-transport factor (ATG27) (1):
- HPP92_000719
